One subsystem of EMBL GEMs Williamsia herbipolensis ARP1, a genome-scale metabolic model of Williamsia herbipolensis ARP1: 12 reactions and 15 genes.
The model file names no subsystems; reactions are grouped by the subsystem or pathway that their identifiers have in BiGG, VMH, KEGG or MetaCyc, so a group may be only a fragment of its pathway.

1. Agmatine deaminase, EC 3.5.3.12
   Agmatine + H2O => H+ + Ammonium + N-Carbamoylputrescine  (cytosol)

2. N-carbamoylputrescine amidohydrolase
   2 H+ + 2 H2O + N-Carbamoylputrescine => Bicarbonate + Ammonium + Putrescine  (cytosol)
   Genes: WP_082079923.1

3. Cyanate aminohydrolase, EC 4.2.1.104
   Cyanate + 3 H+ + Bicarbonate => 2 CO2 + Ammonium  (cytosol)
   Genes: WP_045822819.1

4. Allantoinase, EC 3.5.2.5
   Allantoin + H2O => Allantoate + H+  (cytosol)
   Genes: WP_045822456.1 or WP_045823750.1

5. GLYCL 2, EC 2.1.2.10
   CO2 + 5,10-Methylenetetrahydrofolate + NADH + Ammonium => Glycine + NAD+ + 5,6,7,8-Tetrahydrofolate  (cytosol)
   Genes: WP_045822616.1

6. Carboxylic acid dissociation
   CO2 + H2O <=> Carbonic acid  (cytosol)
   Genes: WP_045821426.1 or WP_045821870.1

7. Nitric oxide dioxygenase, EC 1.14.12.17
   NADH + 2 Nitric oxide + 2 O2 => H+ + NAD+ + 2 Nitrate  (cytosol)
   Genes: WP_045822955.1 or WP_082079986.1

8. Ferredoxin-nitrate reductase, EC 1.7.7.2
   2 H+ + Nitrate + 2 Reduced ferredoxin => H2O + Nitrite + 2 Oxidized ferredoxin  (cytosol)
   Genes: WP_045822824.1

9. Nitrite reductase (NADH)
   4 H+ + 3 NADH + Nitrite => H2O + 3 NAD+ + Ammonium hydroxide  (cytosol)
   Genes: (WP_045822779.1 and WP_082080127.1) or (WP_045823570.1 and WP_045823605.1 and WP_082080222.1)

10. Nitrite reductase (NADPH), EC 1.7.1.4
   4 H+ + 3 NADPH + Nitrite => H2O + 3 NADP+ + Ammonium hydroxide  (cytosol)
   Genes: (WP_045822779.1 and WP_082080127.1) or (WP_045823570.1 and WP_045823605.1 and WP_082080222.1)

11. Nitric oxide dioxygenase, EC 1.14.12.17
   NADPH + 2 Nitric oxide + 2 O2 => H+ + NADP+ + 2 Nitrate  (cytosol)
   Genes: WP_045822955.1 or WP_082079986.1

12. Ureidoglycolate hydrolase, EC 3.5.3.19
   2 H+ + H2O + (-)-Ureidoglycolate => CO2 + Glyoxylate + 2 Ammonium  (cytosol)

Subsystem: Nitrogen metabolism